L-histidine degradation into L-glutamate in Sunxiuqinia dokdonensis

Class: Amino-acid degradation. Proteins placed by automatic annotation (unreviewed entries).

Sub-pathway: N-formimidoyl-L-glutamate from L-histidine
Step 1 of 3: histidine ammonia-lyase (EC 4.3.1.3). Genes: NC99_43780 (A0A0L8V311)
  L-histidine = trans-urocanate + NH4(+) [RHEA:21232]
Step 2 of 3: urocanate hydratase (EC 4.2.1.49). Genes: NC99_14720 (A0A0L8VBB5)
  4-imidazolone-5-propanoate = trans-urocanate + H2O [RHEA:13101]
Step 3 of 3: imidazolonepropionase (EC 3.5.2.7). Genes: NC99_06210 (A0A0L8VE67)
  4-imidazolone-5-propanoate + H2O = N-formimidoyl-L-glutamate [RHEA:23660]

Not placed at a step:
Other members. Genes: NC99_06200 (A0A0L8VDE9)
